Organism: Avicennia marina
Source: MapMan bin assignment (PLAZA 5.0)

Genes assigned to this bin (2):
- MSTRG.13371
- MSTRG.1152

MapMan bin: Redox homeostasis > thiol-based redox regulation > thioredoxin activities > nucleoredoxin
Identifier: 10.4.3.8
Parent bin: Redox homeostasis > thiol-based redox regulation > thioredoxin activities
